One subsystem of Path2Models BMID000000142359, a genome-scale metabolic model of Fervidicoccus fontis (strain DSM 19380 / VKM B-2539 / Kam940): 7 reactions and 5 genes.
The model assigns no subsystems; reactions are grouped by the KEGG pathway of their KEGG reaction, so a group may be only a fragment of its pathway. Arrows are two-way because the pipeline did not curate directions.

1. 5,10-Methylenetetrahydrofolate:3-methyl-2-oxobutanoate hydroxymethyltransferase, EC 2.1.2.11
   (6R)-5,10-methylenetetrahydrofolate + H2O + 3-methyl-2-oxobutanoate ⇌ (6S)-5,6,7,8-tetrahydrofolate + 2-dehydropantoate  (intracellular)
   Genes: panB
   KEGG R01226

2. (R)-Pantoate:NADP+ 2-oxidoreductase, EC 1.1.1.169
   H(+) + NADPH + 2-dehydropantoate ⇌ NADP(+) + (R)-pantoate  (intracellular)
   Genes: FFONT_RS05155
   KEGG R02472

3. ATP:(R)-pantoate 4-phosphotransferase, EC 2.7.1.169
   H(+) + (R)-4-phosphonatopantoate + ADP ⇌ ATP + (R)-pantoate  (intracellular)
   Genes: FFONT_RS04160
   KEGG R09378

4. N-[(R)-4'-Phosphopantothenoyl]-L-cysteine carboxy-lyase, EC 4.1.1.36
   H(+) + N-[(R)-4-phosphonatopantothenoyl]-L-cysteinate ⇌ CO(2) + D-pantetheine 4'-phosphate  (intracellular)
   Genes: coaBC
   KEGG R03269

5. (R)-4'-Phosphopantothenate:L-cysteine ligase, EC 6.3.2.5
   H(+) + diphosphate(3-) + AMP + N-[(R)-4-phosphonatopantothenoyl]-L-cysteinate ⇌ ATP + (R)-4'-phosphopantothenate + L-cysteine zwitterion  (intracellular)
   Genes: coaBC
   KEGG R04230

6. (R)-4'-Phosphopantothenate:L-cysteine ligase, EC 6.3.2.5
   (R)-4'-phosphopantothenate + L-cysteine zwitterion + CTP(3-) ⇌ H(+) + diphosphate(3-) + CMP + N-[(R)-4-phosphonatopantothenoyl]-L-cysteinate  (intracellular)
   Genes: coaBC
   KEGG R04231

7. (R)-4-phosphopantoate:beta-alanine ligase (AMP-forming), EC 6.3.2.36
   H(+) + diphosphate(3-) + AMP + (R)-4'-phosphopantothenate ⇌ beta-alanine zwitterion + (R)-4-phosphonatopantoate + ATP  (intracellular)
   Genes: FFONT_RS04165
   KEGG R09379

Genes: coaBC, FFONT_RS05155, panB, FFONT_RS04165, FFONT_RS04160

Subsystem: Pantothenate and CoA biosynthesis